Organism: Zoysia japonica ssp. nagirizaki
Source: MapMan bin assignment (PLAZA 5.0)

Genes assigned to this bin (1):
- Zjn_sc00049.1.g00340.1.sm.mk

MapMan bin: DNA damage response > base excision repair (BER) > DNA repair protein (XRCC1)
Identifier: 14.5.7
Parent bin: DNA damage response > base excision repair (BER)
